Cat
Organism: Rattus norvegicus (translated from human by orthology)
Identifier: P04762
Protein name: Catalase

Regulation collected from pathway and interaction resources:
1. Abl1 activates Cat [HPRD, PhosphoSite, REACH, SIGNOR, SPIKE, Sparser, iPTMnet, phosphoELM; PMID 12777400, 12950161, 24602691, 26117330, 26340608, 26375285, 29535798, 20841568]
2. A6ID14 activates Cat [HPRD, HPRD-phos, PhosphoPoint, PhosphoSite, SIGNOR, SPIKE, iPTMnet, phosphoELM; PMID 12777400, 12950161, 20841568]
3. A6K6Z2 activates Cat [SPIKE, Wang; PMID 11884717]
4. Prkcd activates Cat [PhosphoSite, REACH, SIGNOR, Sparser, iPTMnet; PMID 24211614]
5. Signalling regulators without a cited paper, each activates Cat: A0A8I6A306, Map4k5 [Wang]
6. Signalling regulators without a cited paper, each acts on Cat: A6J4J4 [PhosphoPoint]
7. Signalling regulators without a cited paper, each inhibits Cat: Akt1 [Wang]
8. Foxo1 (Forkhead box protein O1) induces transcription of Cat [ExTRI, GEREDB, KEGG, NTNU.Curated; PMID 17186497, 18420577, 19940161, 21185807]
9. A6K6Z2 induces transcription of Cat [ExTRI, GEREDB, KEGG, TFe, DoRothEA confidence A; PMID 18195003, 18772130, 19324885]
10. Sp1 (Transcription factor Sp1) induces transcription of Cat [ExTRI, RegNetwork, TFactS, TRED, TRRD, TRRUST, DoRothEA confidence A; PMID 11479230, 12538496]
11. Tp53 (Cellular tumor antigen p53) induces transcription of Cat [ExTRI, NTNU.Curated; PMID 15059885, 18487368]
12. Btg2 (Protein BTG2) induces transcription of Cat [SIGNOR; PMID 22493435]
13. Egr1 induces transcription of Cat [ExTRI, PAZAR, RegNetwork, TFactS, TRED, DoRothEA confidence A; PMID 11479230]
14. Egr3 (Early growth response protein 3) induces transcription of Cat [TRRUST, DoRothEA confidence D; PMID 1906159]
15. Etv1 induces transcription of Cat [TRRUST, DoRothEA confidence D; PMID 19763505]
16. Nfe2l2 (Nuclear factor erythroid 2-related factor 2) induces transcription of Cat [SIGNOR, TRRUST, DoRothEA confidence D; PMID 22493435]
17. Pou2f1 induces transcription of Cat [ExTRI, NTNU.Curated; PMID 21985966]
18. Ppard induces transcription of Cat [GEREDB, SIGNOR, TRRUST, DoRothEA confidence D; PMID 18048767]
19. Rxra induces transcription of Cat [NTNU.Curated; PMID 20075562]
20. Phosphorylation at Ser167 by Prkcd [PhosphoSite, REACH, SIGNOR, Sparser; PMID 24211614]
21. Phosphorylation at Tyr231 by Abl1 [HPRD, KEA, PhosphoSite, REACH, SIGNOR, Sparser, phosphoELM; PMID 12777400, 12950161, 24602691, 26117330, 26340608, 26375285, 29535798]; A6ID14 [HPRD, KEA, PhosphoSite, SIGNOR, phosphoELM; PMID 12777400, 12950161]
22. Phosphorylation at Tyr386 by Abl1 [HPRD, KEA, PhosphoSite, REACH, SIGNOR, Sparser, phosphoELM; PMID 12777400, 12950161, 26117330, 26340608, 26375285, 29535798]; A6ID14 [HPRD, KEA, PhosphoSite, SIGNOR, phosphoELM; PMID 12777400, 12950161]
23. Binding partners, no direction known: A0A8I6GI01 [DOMINO, HPRD, SPIKE; PMID 15556604]; A6K7B1 [KEGG]; App [HINT, InnateDB, Lit-BM-17; PMID 10567208, 21832049]; Cat [BioGRID, HINT, HPRD, Lit-BM-17; PMID 10666617, 10656833, 11134921, 29568061, 34907237, 35275189, 37216701, 37839702, 21988832]; Foxo6 [KEGG]; Sod1 [KEGG, Wang]; Tlr10 [HPRD, InnateDB; PMID 16482509]